# Porphyrin metabolism - Flavobacterium litorale
KEGG pathway flo00860
Organism: Flavobacterium litorale (Prokaryotes > Bacteria > Bacteroidota > Flavobacterium)
Derived from the reference map by orthology, which does not show that the pathway is active here.
Class: Metabolism > Metabolism of cofactors and vitamins

[Heme biosynthesis, plants and bacteria, glutamate => heme (module M00121, complete in this genome)]
Step 1: L-Glutamate => L-Glutamyl-tRNA(Glu). tRNA(Glu) + L-Glutamate + ATP <=> L-Glutamyl-tRNA(Glu) + Diphosphate + AMP (R05578, EC 6.1.1.17). Catalysed by glutamyl-tRNA synthetase: gltX (K1I41_03850).
Step 2: L-Glutamyl-tRNA(Glu) => (S)-4-Amino-5-oxopentanoate. L-Glutamyl-tRNA(Glu) + NADPH + H+ <=> (S)-4-Amino-5-oxopentanoate + tRNA(Glu) + NADP+ (R04109, EC 1.2.1.70). Catalysed by glutamyl-tRNA reductase: hemA (K1I41_04405).
Step 3: (S)-4-Amino-5-oxopentanoate => 5-Aminolevulinate. 5-Aminolevulinate <=> (S)-4-Amino-5-oxopentanoate (R02272, EC 5.4.3.8). Catalysed by glutamate-1-semialdehyde 2,1-aminomutase: hemL (K1I41_00900).
Step 4: 5-Aminolevulinate => Porphobilinogen. 2 5-Aminolevulinate <=> Porphobilinogen + 2 H2O (R00036, EC 4.2.1.24). Catalysed by porphobilinogen synthase: hemB (K1I41_04360).
Step 5: Porphobilinogen => Hydroxymethylbilane. 4 Porphobilinogen + H2O <=> Hydroxymethylbilane + 4 Ammonia (R00084, EC 2.5.1.61). Catalysed by hydroxymethylbilane synthase: hemC (K1I41_04400).
Step 6: Hydroxymethylbilane => Uroporphyrinogen III. Hydroxymethylbilane <=> Uroporphyrinogen III + H2O (R03165, EC 4.2.1.75). Catalysed by uroporphyrinogen-III synthase: K1I41_04385, K1I41_05270.
Step 7: Uroporphyrinogen III => Coproporphyrinogen III. Uroporphyrinogen III <=> Coproporphyrinogen III + 4 CO2 (R03197, EC 4.1.1.37). Catalysed by uroporphyrinogen decarboxylase: hemE (K1I41_04375).
Step 8: Coproporphyrinogen III => Protoporphyrinogen IX. Coproporphyrinogen III + Oxygen <=> Protoporphyrinogen IX + 2 CO2 + 2 H2O (R03220, EC 1.3.3.3). Catalysed by coproporphyrinogen III oxidase: hemF (K1I41_04365). Alternatively: Coproporphyrinogen III + 2 S-Adenosyl-L-methionine <=> Protoporphyrinogen IX + 2 CO2 + 2 L-Methionine + 2 5'-Deoxyadenosine (R06895, EC 1.3.98.3). Catalysed by oxygen-independent coproporphyrinogen III oxidase: hemN (K1I41_08270).
Step 9: Protoporphyrinogen IX => Protoporphyrin. Protoporphyrinogen IX + 3 Acceptor <=> Protoporphyrin + 3 Reduced acceptor (R12605, EC 1.3.99.-). Catalysed by protoporphyrinogen IX oxidase: K1I41_04425.
Step 10: Protoporphyrin => Heme. Protoporphyrin + Fe2+ <=> Heme + 2 H+ (R00310, EC 4.98.1.1). Catalysed by protoporphyrin/coproporphyrin ferrochelatase: hemH (K1I41_04415).

[Further reactions]
* Cob(II)yrinate a,c diamide => Adenosyl cobyrinate a,c diamide. 2 ATP + 2 Cob(II)yrinate a,c diamide + [Reduced NADPH---hemoprotein reductase] <=> 2 Triphosphate + 2 Adenosyl cobyrinate a,c diamide + [Oxidized NADPH---hemoprotein reductase] (R12184, EC 2.5.1.17). Catalysed by cob(I)alamin adenosyltransferase: K1I41_00265.
* Coproporphyrin III => Fe-coproporphyrin III. Fe-coproporphyrin III + 2 H+ <=> Coproporphyrin III + Fe2+ (R11329, EC 4.99.1.9). Catalysed by protoporphyrin/coproporphyrin ferrochelatase: hemH.
* Cob(I)yrinate a,c diamide => Adenosyl cobyrinate a,c diamide. Cob(I)yrinate a,c diamide + ATP <=> Adenosyl cobyrinate a,c diamide + Triphosphate (R05220, EC 2.5.1.17). Catalysed by cob(I)alamin adenosyltransferase: K1I41_00265.
* Uroporphyrinogen I => Coproporphyrinogen I. Uroporphyrinogen I <=> Coproporphyrinogen I + 4 CO2 (R04972, EC 4.1.1.37). Catalysed by uroporphyrinogen decarboxylase: hemE.
* Heme => Heme O. Heme + H2O + trans,trans-Farnesyl diphosphate <=> Heme O + Diphosphate (R07411, EC 2.5.1.141). Catalysed by heme o synthase: cyoE (K1I41_05730).
* Heme O => Heme A. Heme O + H2O + 2 Acceptor <=> Heme A + 2 Reduced acceptor (R07412, EC 1.17.99.9). Catalysed by heme a synthase: K1I41_07745.
* Cob(I)alamin => Cobamide coenzyme. ATP + Cob(I)alamin <=> Triphosphate + Cobamide coenzyme (R01492, EC 2.5.1.17). Catalysed by cob(I)alamin adenosyltransferase: K1I41_00265.
* Cobinamide => Adenosyl cobinamide. ATP + Cobinamide <=> Triphosphate + Adenosyl cobinamide (R07268, EC 2.5.1.17). Catalysed by cob(I)alamin adenosyltransferase: K1I41_00265.

[Modules complete in this genome]
* Heme biosynthesis, plants and bacteria, glutamate => heme (M00121)
